Pathway: Other glycan degradation - Prevotella sp. oral taxon 299
KEGG pathway pro00511
Organism: Prevotella sp. oral taxon 299 (Prokaryotes > Bacteria > Bacteroidota > Prevotella)
The steps and any description are KEGG's general ones. This genome's genes are matched to them by orthology.
Class: Metabolism > Glycan biosynthesis and metabolism

Genes:
  HMPREF0669_01277: hypothetical protein [K01186; EC 3.2.1.18]
  HMPREF0669_00834: hypothetical protein [K01190; EC 3.2.1.23]
  HMPREF0669_00475: hypothetical protein [K01190; EC 3.2.1.23]
  HMPREF0669_01377: hypothetical protein [K01190; EC 3.2.1.23]
  HMPREF0669_01749: hypothetical protein [K12373; EC 3.2.1.52]
  HMPREF0669_00835: hypothetical protein [K12373; EC 3.2.1.52]
  HMPREF0669_00577: hypothetical protein [K12373; EC 3.2.1.52]
  HMPREF0669_00654: hypothetical protein [K12373; EC 3.2.1.52]
  HMPREF0669_01068: hypothetical protein [K12373; EC 3.2.1.52]
  HMPREF0669_01192: hypothetical protein [K12373; EC 3.2.1.52]
  HMPREF0669_00328: hypothetical protein [K01206; EC 3.2.1.51]
  HMPREF0669_01843: hypothetical protein [K15923; EC 3.2.1.51]
